One subsystem of Path2Models BMID000000141470, a genome-scale metabolic model of Gibberella zeae (strain PH-1 / ATCC MYA-4620 / FGSC 9075 / NRRL 31084): 1 reaction and 2 genes.
The model assigns no subsystems; reactions are grouped by the KEGG pathway of their KEGG reaction, so a group may be only a fragment of its pathway. Arrows are two-way because the pipeline did not curate directions.

1. (S)-3-hydroxyacyl-CoA:NAD+ oxidoreductase, EC 1.1.1.157, 1.1.1.35
   H(+) + NADH(2-) + 3-oxoadipyl-CoA(5-) <-> 3-hydroxyadipyl-CoA + NAD(+)  (intracellular)
   Genes: FG06813_1 or FG00090_1
   KEGG R06941

Genes: FG06813_1, FG00090_1

Subsystem: Caprolactam degradation